A KEGG organism pathway
Organism: Drosophila sechellia (Eukaryotes > Animals > Insects > Diptera)
The steps and any description are KEGG's general ones. This genome's genes are matched to them by orthology.

Genes
* 116801942: small subunit ribosomal RNA [K01979]
* 116802374: small subunit ribosomal RNA [K01979]
* 116802375: small subunit ribosomal RNA [K01979]
* 116802376: small subunit ribosomal RNA [K01979]
* 116802377: small subunit ribosomal RNA [K01979]
* 116802378: small subunit ribosomal RNA [K01979]
* 116802380: small subunit ribosomal RNA [K01979]
* 116802381: small subunit ribosomal RNA [K01979]
* 116802505: small subunit ribosomal RNA [K01979]
* 116802506: small subunit ribosomal RNA [K01979]
* 116802507: small subunit ribosomal RNA [K01979]
* 116802508: small subunit ribosomal RNA [K01979]
* 116802509: small subunit ribosomal RNA [K01979]
* 116802595: small subunit ribosomal RNA [K01979]
* 116802614: small subunit ribosomal RNA [K01979]
* 116802615: small subunit ribosomal RNA [K01979]
* 116802621: small subunit ribosomal RNA [K01979]
* 116802622: small subunit ribosomal RNA [K01979]
* 116802625: small subunit ribosomal RNA [K01979]
* 116802626: small subunit ribosomal RNA [K01979]
* 116802627: small subunit ribosomal RNA [K01979]
* 116802634: small subunit ribosomal RNA [K01979]
* 116802636: small subunit ribosomal RNA [K01979]
* 116802638: small subunit ribosomal RNA [K01979]
* 116802639: small subunit ribosomal RNA [K01979]
* 116802640: small subunit ribosomal RNA [K01979]
* 116802641: small subunit ribosomal RNA [K01979]
* 116802653: small subunit ribosomal RNA [K01979]
* 116802660: small subunit ribosomal RNA [K01979]
* 116802725: small subunit ribosomal RNA [K01979]
* 116802727: small subunit ribosomal RNA [K01979]
* 116802735: small subunit ribosomal RNA [K01979]
* 116802740: small subunit ribosomal RNA [K01979]
* 116802741: small subunit ribosomal RNA [K01979]
* 116802744: small subunit ribosomal RNA [K01979]
* 116802745: small subunit ribosomal RNA [K01979]
* 116802746: small subunit ribosomal RNA [K01979]
* 116802757: small subunit ribosomal RNA [K01979]
* 116802766: small subunit ribosomal RNA [K01979]
* 116802767: small subunit ribosomal RNA [K01979]
* 116802769: small subunit ribosomal RNA [K01979]
* 116802775: small subunit ribosomal RNA [K01979]
* 116802777: small subunit ribosomal RNA [K01979]
* 116802781: small subunit ribosomal RNA [K01979]
* 116802787: small subunit ribosomal RNA [K01979]
* 116802788: small subunit ribosomal RNA [K01979]
* 116802791: small subunit ribosomal RNA [K01979]
* 116802792: small subunit ribosomal RNA [K01979]
* 116802795: small subunit ribosomal RNA [K01979]
* 116802799: small subunit ribosomal RNA [K01979]
* 116802800: small subunit ribosomal RNA [K01979]
* 116802808: small subunit ribosomal RNA [K01979]
* 116802811: small subunit ribosomal RNA [K01979]
* 116802812: small subunit ribosomal RNA [K01979]
* 116802815: small subunit ribosomal RNA [K01979]
* 116802817: small subunit ribosomal RNA [K01979]
* 116802823: small subunit ribosomal RNA [K01979]
* 116802824: small subunit ribosomal RNA [K01979]
* 116802828: small subunit ribosomal RNA [K01979]
* 116802829: small subunit ribosomal RNA [K01979]
* 116802832: small subunit ribosomal RNA [K01979]
* 116802833: small subunit ribosomal RNA [K01979]
* 116802835: small subunit ribosomal RNA [K01979]
* 116802841: small subunit ribosomal RNA [K01979]
* 116802842: small subunit ribosomal RNA [K01979]
* 116802861: small subunit ribosomal RNA [K01979]
* 116802867: small subunit ribosomal RNA [K01979]
* 116802868: small subunit ribosomal RNA [K01979]
* 116802871: small subunit ribosomal RNA [K01979]
* 116802872: small subunit ribosomal RNA [K01979]
* 116802873: small subunit ribosomal RNA [K01979]
* 116802874: small subunit ribosomal RNA [K01979]
* 116802885: small subunit ribosomal RNA [K01979]
* 116802886: small subunit ribosomal RNA [K01979]
* 116802891: small subunit ribosomal RNA [K01979]
* 116802892: small subunit ribosomal RNA [K01979]
* 116802897: small subunit ribosomal RNA [K01979]
* 116802898: small subunit ribosomal RNA [K01979]
* 116802902: small subunit ribosomal RNA [K01979]
* 116802905: small subunit ribosomal RNA [K01979]
* 116802911: small subunit ribosomal RNA [K01979]
* 116802912: small subunit ribosomal RNA [K01979]
* 116802919: small subunit ribosomal RNA [K01979]
* 116802920: small subunit ribosomal RNA [K01979]
* 116802926: small subunit ribosomal RNA [K01979]
* 116802927: small subunit ribosomal RNA [K01979]
* 116802931: small subunit ribosomal RNA [K01979]
* 116802935: small subunit ribosomal RNA [K01979]
* 116802936: small subunit ribosomal RNA [K01979]
* 116802944: small subunit ribosomal RNA [K01979]
* 116802947: small subunit ribosomal RNA [K01979]
* 116802950: small subunit ribosomal RNA [K01979]
* 116802951: small subunit ribosomal RNA [K01979]
* 116802952: small subunit ribosomal RNA [K01979]
* 116802958: small subunit ribosomal RNA [K01979]
* 116802965: small subunit ribosomal RNA [K01979]
* 116802966: small subunit ribosomal RNA [K01979]
* 116802970: small subunit ribosomal RNA [K01979]
* 116802971: small subunit ribosomal RNA [K01979]
* 116802977: small subunit ribosomal RNA [K01979]
* 116802978: small subunit ribosomal RNA [K01979]
* 116802980: small subunit ribosomal RNA [K01979]
* 116802985: small subunit ribosomal RNA [K01979]
* 116802986: small subunit ribosomal RNA [K01979]
* 116802989: small subunit ribosomal RNA [K01979]
* 116802990: small subunit ribosomal RNA [K01979]
* 116802997: small subunit ribosomal RNA [K01979]
* 116802998: small subunit ribosomal RNA [K01979]
* 116803000: small subunit ribosomal RNA [K01979]
* 116803006: small subunit ribosomal RNA [K01979]
* 116803017: small subunit ribosomal RNA [K01979]
* 116803018: small subunit ribosomal RNA [K01979]
* 116803025: small subunit ribosomal RNA [K01979]
* 116803031: small subunit ribosomal RNA [K01979]
* 116803032: small subunit ribosomal RNA [K01979]
* 116803036: small subunit ribosomal RNA [K01979]
* 116803037: small subunit ribosomal RNA [K01979]
* 116803042: small subunit ribosomal RNA [K01979]
* 116803043: small subunit ribosomal RNA [K01979]
* 116803048: small subunit ribosomal RNA [K01979]
* 116803052: small subunit ribosomal RNA [K01979]
* 116803053: small subunit ribosomal RNA [K01979]
* 116803057: small subunit ribosomal RNA [K01979]
* 116803061: small subunit ribosomal RNA [K01979]
* 116803066: small subunit ribosomal RNA [K01979]
* 116803070: small subunit ribosomal RNA [K01979]
* 116803071: small subunit ribosomal RNA [K01979]
* 116803074: small subunit ribosomal RNA [K01979]
* 116803077: small subunit ribosomal RNA [K01979]
* 116803080: small subunit ribosomal RNA [K01979]
* 116803085: small subunit ribosomal RNA [K01979]
* 116803086: small subunit ribosomal RNA [K01979]
* 116803088: small subunit ribosomal RNA [K01979]
* 116803091: small subunit ribosomal RNA [K01979]
* 116803092: small subunit ribosomal RNA [K01979]
* 116803093: small subunit ribosomal RNA [K01979]
* 116803100: small subunit ribosomal RNA [K01979]
* 116803102: small subunit ribosomal RNA [K01979]
* 116803106: small subunit ribosomal RNA [K01979]
* 116803107: small subunit ribosomal RNA [K01979]
* 116803109: small subunit ribosomal RNA [K01979]
* 116803125: small subunit ribosomal RNA [K01979]
* 116803126: small subunit ribosomal RNA [K01979]
* 116803130: small subunit ribosomal RNA [K01979]
* 116803134: small subunit ribosomal RNA [K01979]
* 116803136: small subunit ribosomal RNA [K01979]
* 116803140: small subunit ribosomal RNA [K01979]
* 116803163: small subunit ribosomal RNA [K01979]
* 116803169: small subunit ribosomal RNA [K01979]
* 116803170: small subunit ribosomal RNA [K01979]
* 116803173: small subunit ribosomal RNA [K01979]
* 116803177: small subunit ribosomal RNA [K01979]
* 116803180: small subunit ribosomal RNA [K01979]
* 116803185: small subunit ribosomal RNA [K01979]
* 116803186: small subunit ribosomal RNA [K01979]
* 116803188: small subunit ribosomal RNA [K01979]
* 116803196: small subunit ribosomal RNA [K01979]
* 116803197: small subunit ribosomal RNA [K01979]
* 116803199: small subunit ribosomal RNA [K01979]
* 116803202: small subunit ribosomal RNA [K01979]
* 116803208: small subunit ribosomal RNA [K01979]
* 116803209: small subunit ribosomal RNA [K01979]
* 116803213: small subunit ribosomal RNA [K01979]
* 116803220: small subunit ribosomal RNA [K01979]
* 116803225: small subunit ribosomal RNA [K01979]
* 116803226: small subunit ribosomal RNA [K01979]
* 116803238: small subunit ribosomal RNA [K01979]
* 116803248: small subunit ribosomal RNA [K01979]
* 116803249: small subunit ribosomal RNA [K01979]
* 116803250: small subunit ribosomal RNA [K01979]
* 116803256: small subunit ribosomal RNA [K01979]
* 116803260: small subunit ribosomal RNA [K01979]
* 116803261: small subunit ribosomal RNA [K01979]
* 116803268: small subunit ribosomal RNA [K01979]
* 116803275: small subunit ribosomal RNA [K01979]
* 116803276: small subunit ribosomal RNA [K01979]
* 116803279: small subunit ribosomal RNA [K01979]
* 116803280: small subunit ribosomal RNA [K01979]
* 116803283: small subunit ribosomal RNA [K01979]
* 116803284: small subunit ribosomal RNA [K01979]
* 116803285: small subunit ribosomal RNA [K01979]
* 116803291: small subunit ribosomal RNA [K01979]
* 116803295: small subunit ribosomal RNA [K01979]
* 116803296: small subunit ribosomal RNA [K01979]
* 116803302: small subunit ribosomal RNA [K01979]
* 116803305: small subunit ribosomal RNA [K01979]
* 116803306: small subunit ribosomal RNA [K01979]
* 116803309: small subunit ribosomal RNA [K01979]
* 116803313: small subunit ribosomal RNA [K01979]
* 116803314: small subunit ribosomal RNA [K01979]
* 116803316: small subunit ribosomal RNA [K01979]
* 116803321: small subunit ribosomal RNA [K01979]
* 116803322: small subunit ribosomal RNA [K01979]
* 116803325: small subunit ribosomal RNA [K01979]
* 116803329: small subunit ribosomal RNA [K01979]
* 116803335: small subunit ribosomal RNA [K01979]
* 116803342: small subunit ribosomal RNA [K01979]
* 116803343: small subunit ribosomal RNA [K01979]
* 116803353: small subunit ribosomal RNA [K01979]
* 116803354: small subunit ribosomal RNA [K01979]
* 116803358: small subunit ribosomal RNA [K01979]
* 116803359: small subunit ribosomal RNA [K01979]
* 116803366: small subunit ribosomal RNA [K01979]
* 116803367: small subunit ribosomal RNA [K01979]
* 116803461: small subunit ribosomal RNA [K01979]
* 116803462: small subunit ribosomal RNA [K01979]
* 116803497: small subunit ribosomal RNA [K01979]
* 116803498: small subunit ribosomal RNA [K01979]
* 116803504: small subunit ribosomal RNA [K01979]
* 116803511: small subunit ribosomal RNA [K01979]
* 116803512: small subunit ribosomal RNA [K01979]
* 116803514: small subunit ribosomal RNA [K01979]
* 116803515: small subunit ribosomal RNA [K01979]
* 6620746: small subunit ribosomal RNA [K01979]
* 116802357: large subunit ribosomal RNA [K01982]
* 116802382: large subunit ribosomal RNA [K01982]
* 116802510: large subunit ribosomal RNA [K01982]
* 116802596: large subunit ribosomal RNA [K01982]
* 116802616: large subunit ribosomal RNA [K01982]
* 116802623: large subunit ribosomal RNA [K01982]
* 116802628: large subunit ribosomal RNA [K01982]
* 116802629: large subunit ribosomal RNA [K01982]
* 116802630: large subunit ribosomal RNA [K01982]
* 116802642: large subunit ribosomal RNA [K01982]
* 116802643: large subunit ribosomal RNA [K01982]
* 116802644: large subunit ribosomal RNA [K01982]
* 116802742: large subunit ribosomal RNA [K01982]
* 116802749: large subunit ribosomal RNA [K01982]
* 116802772: large subunit ribosomal RNA [K01982]
* 116802793: large subunit ribosomal RNA [K01982]
* 116802804: large subunit ribosomal RNA [K01982]
* 116802818: large subunit ribosomal RNA [K01982]
* 116802819: large subunit ribosomal RNA [K01982]
* 116802830: large subunit ribosomal RNA [K01982]
* 116802836: large subunit ribosomal RNA [K01982]
* 116802846: large subunit ribosomal RNA [K01982]
* 116802862: large subunit ribosomal RNA [K01982]
* 116802863: large subunit ribosomal RNA [K01982]
* 116802869: large subunit ribosomal RNA [K01982]
* 116802875: large subunit ribosomal RNA [K01982]
* 116802887: large subunit ribosomal RNA [K01982]
* 116802928: large subunit ribosomal RNA [K01982]
* 116802932: large subunit ribosomal RNA [K01982]
* 116803001: large subunit ribosomal RNA [K01982]
* 116803002: large subunit ribosomal RNA [K01982]
* 116803015: large subunit ribosomal RNA [K01982]
* 116803021: large subunit ribosomal RNA [K01982]
* 116803023: large subunit ribosomal RNA [K01982]
* 116803026: large subunit ribosomal RNA [K01982]
* 116803028: large subunit ribosomal RNA [K01982]
* 116803038: large subunit ribosomal RNA [K01982]
* 116803040: large subunit ribosomal RNA [K01982]
* 116803044: large subunit ribosomal RNA [K01982]
* 116803046: large subunit ribosomal RNA [K01982]
* 116803050: large subunit ribosomal RNA [K01982]
* 116803054: large subunit ribosomal RNA [K01982]
* 116803064: large subunit ribosomal RNA [K01982]
* 116803068: large subunit ribosomal RNA [K01982]
* 116803072: large subunit ribosomal RNA [K01982]
* 116803075: large subunit ribosomal RNA [K01982]
* 116803078: large subunit ribosomal RNA [K01982]
* 116803081: large subunit ribosomal RNA [K01982]
* 116803082: large subunit ribosomal RNA [K01982]
* 116803103: large subunit ribosomal RNA [K01982]
* 116803115: large subunit ribosomal RNA [K01982]
* 116803137: large subunit ribosomal RNA [K01982]
* 116803141: large subunit ribosomal RNA [K01982]
* 116803164: large subunit ribosomal RNA [K01982]
* 116803174: large subunit ribosomal RNA [K01982]
* 116803178: large subunit ribosomal RNA [K01982]
* 116803181: large subunit ribosomal RNA [K01982]
* 116803189: large subunit ribosomal RNA [K01982]
* 116803191: large subunit ribosomal RNA [K01982]
* 116803192: large subunit ribosomal RNA [K01982]
* 116803193: large subunit ribosomal RNA [K01982]
* 116803200: large subunit ribosomal RNA [K01982]
* 116803203: large subunit ribosomal RNA [K01982]
* 116803206: large subunit ribosomal RNA [K01982]
* 116803210: large subunit ribosomal RNA [K01982]
* 116803214: large subunit ribosomal RNA [K01982]
* 116803235: large subunit ribosomal RNA [K01982]
* 116803245: large subunit ribosomal RNA [K01982]
* 116803262: large subunit ribosomal RNA [K01982]
* 116803281: large subunit ribosomal RNA [K01982]
* 116803298: large subunit ribosomal RNA [K01982]
* 116803310: large subunit ribosomal RNA [K01982]
* 116803323: large subunit ribosomal RNA [K01982]
* 116803326: large subunit ribosomal RNA [K01982]
* 116803336: large subunit ribosomal RNA [K01982]
* 116803348: large subunit ribosomal RNA [K01982]
* 116803349: large subunit ribosomal RNA [K01982]
* 116803360: large subunit ribosomal RNA [K01982]
* 116803363: large subunit ribosomal RNA [K01982]
* 116800712: 5S ribosomal RNA [K01981]
* 116800713: 5S ribosomal RNA [K01981]
* 116800714: 5S ribosomal RNA [K01981]
* 116800715: 5S ribosomal RNA [K01981]
* 116800716: 5S ribosomal RNA [K01981]
* 116800717: 5S ribosomal RNA [K01981]
* 116800718: 5S ribosomal RNA [K01981]
* 116800719: 5S ribosomal RNA [K01981]
* 116800720: 5S ribosomal RNA [K01981]
* 116800721: 5S ribosomal RNA [K01981]
* 116800722: 5S ribosomal RNA [K01981]
* 116800723: 5S ribosomal RNA [K01981]
* 116800724: 5S ribosomal RNA [K01981]
* 116800725: 5S ribosomal RNA [K01981]
* 116800726: 5S ribosomal RNA [K01981]
* 116800727: 5S ribosomal RNA [K01981]
* 116800728: 5S ribosomal RNA [K01981]
* 116800729: 5S ribosomal RNA [K01981]
* 116800730: 5S ribosomal RNA [K01981]
* 116800731: 5S ribosomal RNA [K01981]
* 116800732: 5S ribosomal RNA [K01981]
* 116800733: 5S ribosomal RNA [K01981]
* 116800734: 5S ribosomal RNA [K01981]
* 116800735: 5S ribosomal RNA [K01981]
* 116800736: 5S ribosomal RNA [K01981]
* 116800737: 5S ribosomal RNA [K01981]
* 116800738: 5S ribosomal RNA [K01981]
* 116800741: 5S ribosomal RNA [K01981]
* 116800746: 5S ribosomal RNA [K01981]
* 116800747: 5S ribosomal RNA [K01981]
* 116800748: 5S ribosomal RNA [K01981]
* 116800752: 5S ribosomal RNA [K01981]
* 116800753: 5S ribosomal RNA [K01981]
* 116800754: 5S ribosomal RNA [K01981]
* 116800755: 5S ribosomal RNA [K01981]
* 116800756: 5S ribosomal RNA [K01981]
* 116800757: 5S ribosomal RNA [K01981]
* 116800758: 5S ribosomal RNA [K01981]
* 116800759: 5S ribosomal RNA [K01981]
* 116800760: 5S ribosomal RNA [K01981]
* 116800761: 5S ribosomal RNA [K01981]
* 116800762: 5S ribosomal RNA [K01981]
* 116800763: 5S ribosomal RNA [K01981]
* 116800764: 5S ribosomal RNA [K01981]
* 116800765: 5S ribosomal RNA [K01981]
* 116800766: 5S ribosomal RNA [K01981]
* 116800767: 5S ribosomal RNA [K01981]
* 116800768: 5S ribosomal RNA [K01981]
* 116800769: 5S ribosomal RNA [K01981]
* 116800770: 5S ribosomal RNA [K01981]
* 116800771: 5S ribosomal RNA [K01981]
* 116800772: 5S ribosomal RNA [K01981]
* 116800773: 5S ribosomal RNA [K01981]
* 116800774: 5S ribosomal RNA [K01981]
* 116800775: 5S ribosomal RNA [K01981]
* 116800776: 5S ribosomal RNA [K01981]
* 116800777: 5S ribosomal RNA [K01981]
* 116800778: 5S ribosomal RNA [K01981]
* 116800779: 5S ribosomal RNA [K01981]
* 116800780: 5S ribosomal RNA [K01981]
* 116800781: 5S ribosomal RNA [K01981]
* 116800782: 5S ribosomal RNA [K01981]
* 116800783: 5S ribosomal RNA [K01981]
* 116800784: 5S ribosomal RNA [K01981]
* 6609995: 5S ribosomal RNA [K01981]
* 6609997: 5S ribosomal RNA [K01981]
* 6609998: 5S ribosomal RNA [K01981]
* 6609999: 5S ribosomal RNA [K01981]
* 6610000: 5S ribosomal RNA [K01981]
* 6610001: 5S ribosomal RNA [K01981]
* 6610003: 5S ribosomal RNA [K01981]
* 6610004: 5S ribosomal RNA [K01981]
* 6621111: 5S ribosomal RNA [K01981]
* 6621112: 5S ribosomal RNA [K01981]
* 6621114: 5S ribosomal RNA [K01981]
* 6621115: 5S ribosomal RNA [K01981]
* 6621559: 5S ribosomal RNA [K01981]
* 6621560: 5S ribosomal RNA [K01981]
* 6621561: 5S ribosomal RNA [K01981]
* 6621868: 5S ribosomal RNA [K01981]
* 6621869: 5S ribosomal RNA [K01981]
* 6621879: 5S ribosomal RNA [K01981]
* 6621972: 5S ribosomal RNA [K01981]
* 116801941: 5.8S ribosomal RNA [K01986]
* 116802355: 5.8S ribosomal RNA [K01986]
* 116802359: 5.8S ribosomal RNA [K01986]
* 116802360: 5.8S ribosomal RNA [K01986]
* 116802369: 5.8S ribosomal RNA [K01986]
* 116802373: 5.8S ribosomal RNA [K01986]
* 116802379: 5.8S ribosomal RNA [K01986]
* 116802383: 5.8S ribosomal RNA [K01986]
* 116802504: 5.8S ribosomal RNA [K01986]
* 116802514: 5.8S ribosomal RNA [K01986]
* 116802515: 5.8S ribosomal RNA [K01986]
* 116802516: 5.8S ribosomal RNA [K01986]
* 116802594: 5.8S ribosomal RNA [K01986]
* 116802612: 5.8S ribosomal RNA [K01986]
* 116802613: 5.8S ribosomal RNA [K01986]
* 116802620: 5.8S ribosomal RNA [K01986]
* 116802624: 5.8S ribosomal RNA [K01986]
* 116802631: 5.8S ribosomal RNA [K01986]
* 116802632: 5.8S ribosomal RNA [K01986]
* 116802633: 5.8S ribosomal RNA [K01986]
* 116802637: 5.8S ribosomal RNA [K01986]
* 116802647: 5.8S ribosomal RNA [K01986]
* 116802648: 5.8S ribosomal RNA [K01986]
* 116802649: 5.8S ribosomal RNA [K01986]
* 116802652: 5.8S ribosomal RNA [K01986]
* 116802656: 5.8S ribosomal RNA [K01986]
* 116802659: 5.8S ribosomal RNA [K01986]
* 116802662: 5.8S ribosomal RNA [K01986]
* 116802663: 5.8S ribosomal RNA [K01986]
* 116802726: 5.8S ribosomal RNA [K01986]
* 116802732: 5.8S ribosomal RNA [K01986]
* 116802734: 5.8S ribosomal RNA [K01986]
* 116802737: 5.8S ribosomal RNA [K01986]
* 116802739: 5.8S ribosomal RNA [K01986]
* 116802743: 5.8S ribosomal RNA [K01986]
* 116802748: 5.8S ribosomal RNA [K01986]
* 116802754: 5.8S ribosomal RNA [K01986]
* 116802755: 5.8S ribosomal RNA [K01986]
* 116802760: 5.8S ribosomal RNA [K01986]
* 116802764: 5.8S ribosomal RNA [K01986]
* 116802765: 5.8S ribosomal RNA [K01986]
* 116802771: 5.8S ribosomal RNA [K01986]
* 116802774: 5.8S ribosomal RNA [K01986]
* 116802776: 5.8S ribosomal RNA [K01986]
* 116802780: 5.8S ribosomal RNA [K01986]
* 116802785: 5.8S ribosomal RNA [K01986]
* 116802786: 5.8S ribosomal RNA [K01986]
* 116802789: 5.8S ribosomal RNA [K01986]
* 116802794: 5.8S ribosomal RNA [K01986]
* 116802796: 5.8S ribosomal RNA [K01986]
* 116802802: 5.8S ribosomal RNA [K01986]
* 116802807: 5.8S ribosomal RNA [K01986]
* 116802809: 5.8S ribosomal RNA [K01986]
* 116802810: 5.8S ribosomal RNA [K01986]
* 116802814: 5.8S ribosomal RNA [K01986]
* 116802816: 5.8S ribosomal RNA [K01986]
* 116802821: 5.8S ribosomal RNA [K01986]
* 116802822: 5.8S ribosomal RNA [K01986]
* 116802825: 5.8S ribosomal RNA [K01986]
* 116802827: 5.8S ribosomal RNA [K01986]
* 116802831: 5.8S ribosomal RNA [K01986]
* 116802834: 5.8S ribosomal RNA [K01986]
* 116802839: 5.8S ribosomal RNA [K01986]
* 116802840: 5.8S ribosomal RNA [K01986]
* 116802843: 5.8S ribosomal RNA [K01986]
* 116802860: 5.8S ribosomal RNA [K01986]
* 116802865: 5.8S ribosomal RNA [K01986]
* 116802866: 5.8S ribosomal RNA [K01986]
* 116802870: 5.8S ribosomal RNA [K01986]
* 116802879: 5.8S ribosomal RNA [K01986]
* 116802880: 5.8S ribosomal RNA [K01986]
* 116802883: 5.8S ribosomal RNA [K01986]
* 116802884: 5.8S ribosomal RNA [K01986]
* 116802888: 5.8S ribosomal RNA [K01986]
* 116802890: 5.8S ribosomal RNA [K01986]
* 116802894: 5.8S ribosomal RNA [K01986]
* 116802901: 5.8S ribosomal RNA [K01986]
* 116802904: 5.8S ribosomal RNA [K01986]
* 116802909: 5.8S ribosomal RNA [K01986]
* 116802910: 5.8S ribosomal RNA [K01986]
* 116802913: 5.8S ribosomal RNA [K01986]
* 116802917: 5.8S ribosomal RNA [K01986]
* 116802924: 5.8S ribosomal RNA [K01986]
* 116802925: 5.8S ribosomal RNA [K01986]
* 116802929: 5.8S ribosomal RNA [K01986]
* 116802930: 5.8S ribosomal RNA [K01986]
* 116802933: 5.8S ribosomal RNA [K01986]
* 116802934: 5.8S ribosomal RNA [K01986]
* 116802938: 5.8S ribosomal RNA [K01986]
* 116802942: 5.8S ribosomal RNA [K01986]
* 116802946: 5.8S ribosomal RNA [K01986]
* 116802949: 5.8S ribosomal RNA [K01986]
* 116802955: 5.8S ribosomal RNA [K01986]
* 116802956: 5.8S ribosomal RNA [K01986]
* 116802957: 5.8S ribosomal RNA [K01986]
* 116802960: 5.8S ribosomal RNA [K01986]
* 116802963: 5.8S ribosomal RNA [K01986]
* 116802964: 5.8S ribosomal RNA [K01986]
* 116802967: 5.8S ribosomal RNA [K01986]
* 116802973: 5.8S ribosomal RNA [K01986]
* 116802976: 5.8S ribosomal RNA [K01986]
* 116802982: 5.8S ribosomal RNA [K01986]
* 116802984: 5.8S ribosomal RNA [K01986]
* 116802992: 5.8S ribosomal RNA [K01986]
* 116802995: 5.8S ribosomal RNA [K01986]
* 116802999: 5.8S ribosomal RNA [K01986]
* 116803004: 5.8S ribosomal RNA [K01986]
* 116803005: 5.8S ribosomal RNA [K01986]
* 116803010: 5.8S ribosomal RNA [K01986]
* 116803014: 5.8S ribosomal RNA [K01986]
* 116803022: 5.8S ribosomal RNA [K01986]
* 116803024: 5.8S ribosomal RNA [K01986]
* 116803027: 5.8S ribosomal RNA [K01986]
* 116803030: 5.8S ribosomal RNA [K01986]
* 116803033: 5.8S ribosomal RNA [K01986]
* 116803039: 5.8S ribosomal RNA [K01986]
* 116803041: 5.8S ribosomal RNA [K01986]
* 116803045: 5.8S ribosomal RNA [K01986]
* 116803047: 5.8S ribosomal RNA [K01986]
* 116803051: 5.8S ribosomal RNA [K01986]
* 116803055: 5.8S ribosomal RNA [K01986]
* 116803059: 5.8S ribosomal RNA [K01986]
* 116803063: 5.8S ribosomal RNA [K01986]
* 116803067: 5.8S ribosomal RNA [K01986]
* 116803069: 5.8S ribosomal RNA [K01986]
* 116803073: 5.8S ribosomal RNA [K01986]
* 116803076: 5.8S ribosomal RNA [K01986]
* 116803079: 5.8S ribosomal RNA [K01986]
* 116803083: 5.8S ribosomal RNA [K01986]
* 116803084: 5.8S ribosomal RNA [K01986]
* 116803087: 5.8S ribosomal RNA [K01986]
* 116803090: 5.8S ribosomal RNA [K01986]
* 116803097: 5.8S ribosomal RNA [K01986]
* 116803098: 5.8S ribosomal RNA [K01986]
* 116803099: 5.8S ribosomal RNA [K01986]
* 116803101: 5.8S ribosomal RNA [K01986]
* 116803104: 5.8S ribosomal RNA [K01986]
* 116803105: 5.8S ribosomal RNA [K01986]
* 116803108: 5.8S ribosomal RNA [K01986]
* 116803116: 5.8S ribosomal RNA [K01986]
* 116803117: 5.8S ribosomal RNA [K01986]
* 116803122: 5.8S ribosomal RNA [K01986]
* 116803124: 5.8S ribosomal RNA [K01986]
* 116803128: 5.8S ribosomal RNA [K01986]
* 116803129: 5.8S ribosomal RNA [K01986]
* 116803138: 5.8S ribosomal RNA [K01986]
* 116803162: 5.8S ribosomal RNA [K01986]
* 116803166: 5.8S ribosomal RNA [K01986]
* 116803168: 5.8S ribosomal RNA [K01986]
* 116803172: 5.8S ribosomal RNA [K01986]
* 116803175: 5.8S ribosomal RNA [K01986]
* 116803176: 5.8S ribosomal RNA [K01986]
* 116803179: 5.8S ribosomal RNA [K01986]
* 116803183: 5.8S ribosomal RNA [K01986]
* 116803187: 5.8S ribosomal RNA [K01986]
* 116803190: 5.8S ribosomal RNA [K01986]
* 116803194: 5.8S ribosomal RNA [K01986]
* 116803198: 5.8S ribosomal RNA [K01986]
* 116803201: 5.8S ribosomal RNA [K01986]
* 116803205: 5.8S ribosomal RNA [K01986]
* 116803207: 5.8S ribosomal RNA [K01986]
* 116803211: 5.8S ribosomal RNA [K01986]
* 116803212: 5.8S ribosomal RNA [K01986]
* 116803219: 5.8S ribosomal RNA [K01986]
* 116803223: 5.8S ribosomal RNA [K01986]
* 116803224: 5.8S ribosomal RNA [K01986]
* 116803234: 5.8S ribosomal RNA [K01986]
* 116803237: 5.8S ribosomal RNA [K01986]
* 116803244: 5.8S ribosomal RNA [K01986]
* 116803247: 5.8S ribosomal RNA [K01986]
* 116803255: 5.8S ribosomal RNA [K01986]
* 116803259: 5.8S ribosomal RNA [K01986]
* 116803265: 5.8S ribosomal RNA [K01986]
* 116803266: 5.8S ribosomal RNA [K01986]
* 116803267: 5.8S ribosomal RNA [K01986]
* 116803269: 5.8S ribosomal RNA [K01986]
* 116803273: 5.8S ribosomal RNA [K01986]
* 116803274: 5.8S ribosomal RNA [K01986]
* 116803277: 5.8S ribosomal RNA [K01986]
* 116803282: 5.8S ribosomal RNA [K01986]
* 116803288: 5.8S ribosomal RNA [K01986]
* 116803289: 5.8S ribosomal RNA [K01986]
* 116803290: 5.8S ribosomal RNA [K01986]
* 116803292: 5.8S ribosomal RNA [K01986]
* 116803293: 5.8S ribosomal RNA [K01986]
* 116803294: 5.8S ribosomal RNA [K01986]
* 116803297: 5.8S ribosomal RNA [K01986]
* 116803300: 5.8S ribosomal RNA [K01986]
* 116803301: 5.8S ribosomal RNA [K01986]
* 116803303: 5.8S ribosomal RNA [K01986]
* 116803304: 5.8S ribosomal RNA [K01986]
* 116803308: 5.8S ribosomal RNA [K01986]
* 116803312: 5.8S ribosomal RNA [K01986]
* 116803315: 5.8S ribosomal RNA [K01986]
* 116803318: 5.8S ribosomal RNA [K01986]
* 116803320: 5.8S ribosomal RNA [K01986]
* 116803324: 5.8S ribosomal RNA [K01986]
* 116803327: 5.8S ribosomal RNA [K01986]
* 116803328: 5.8S ribosomal RNA [K01986]
* 116803332: 5.8S ribosomal RNA [K01986]
* 116803337: 5.8S ribosomal RNA [K01986]
* 116803340: 5.8S ribosomal RNA [K01986]
* 116803347: 5.8S ribosomal RNA [K01986]
* 116803351: 5.8S ribosomal RNA [K01986]
* 116803352: 5.8S ribosomal RNA [K01986]
* 116803356: 5.8S ribosomal RNA [K01986]
* 116803357: 5.8S ribosomal RNA [K01986]
* 116803362: 5.8S ribosomal RNA [K01986]
* 116803364: 5.8S ribosomal RNA [K01986]
* 116803453: 5.8S ribosomal RNA [K01986]
* 116803459: 5.8S ribosomal RNA [K01986]
* 116803460: 5.8S ribosomal RNA [K01986]
* 116803496: 5.8S ribosomal RNA [K01986]
* 116803501: 5.8S ribosomal RNA [K01986]
* 116803502: 5.8S ribosomal RNA [K01986]
* 116803503: 5.8S ribosomal RNA [K01986]
* 116803505: 5.8S ribosomal RNA [K01986]
* 116803509: 5.8S ribosomal RNA [K01986]
* 116803510: 5.8S ribosomal RNA [K01986]
* 116803513: 5.8S ribosomal RNA [K01986]
* 6620747: 5.8S ribosomal RNA [K01986]
* s-rRNA: s-rRNA [K26191]
* l-rRNA: l-rRNA [K26192]
* sta (6615999): 40S ribosomal protein SA [K02998]
* RpS2 (6611871): 40S ribosomal protein S2 [K02981]
* RpS3 (6607569): 40S ribosomal protein S3 [K02985]
* RpS3A (6620278): 40S ribosomal protein S3a [K02984]
* RpS4 (6605531): 40S ribosomal protein S4 [K02987]
* RpS5b (6606334): 40S ribosomal protein S5b [K02989]
* RpS5a (6618039): 40S ribosomal protein S5a [K02989]
* 6620249: 40S ribosomal protein S6 [K02991]
* RpS7 (6612836): 40S ribosomal protein S7 [K02993]
* RpS8 (6612763): 40S ribosomal protein S8 [K02995]
* RpS9 (6605050): 40S ribosomal protein S9 [K02997]
* RpS10b (6615014): 40S ribosomal protein S10b [K02947]
* RpS10a (6618696): 40S ribosomal protein S10a [K02947]
* RpS11 (6608784): 40S ribosomal protein S11 isoform X1 [K02949]
* RpS12 (6605525): 40S ribosomal protein S12 [K02951]
* RpS13 (6611666): 40S ribosomal protein S13 [K02953]
* RpS14a (6620259): 40S ribosomal protein S14a [K02955]
* 6620260: 40S ribosomal protein S14a [K02955]
* RpS15 (6609462): 40S ribosomal protein S15 [K02958]
* RpS15Aa (6618663): 40S ribosomal protein S15Aa [K02957]
* RpS16 (6615544): 40S ribosomal protein S16 [K02960]
* RpS17 (6605029): 40S ribosomal protein S17 [K02962]
* RpS19b (6607650): 40S ribosomal protein S19b [K02966]
* RpS19a (6617963): 40S ribosomal protein S19a [K02966]
* RpS20 (6619209): 40S ribosomal protein S20 [K02969]
* RpS21 (6613166): 40S ribosomal protein S21 [K02971]
* RpS23 (6609108): 40S ribosomal protein S23 [K02973]
* RpS24 (6615558): 40S ribosomal protein S24 [K02974]
* RpS25 (6606865): 40S ribosomal protein S25 [K02975]
* RpS26 (6614545): 40S ribosomal protein S26 [K02976]
* RpS27 (6619686): 40S ribosomal protein S27 [K02978]
* RpS27A (6611992): ubiquitin-40S ribosomal protein S27a [K02977]
* RpS28-like (6611812): 40S ribosomal protein S28 [K02979]
* RpS28b (6617464): 40S ribosomal protein S28 [K02979]
* RpS29 (6607036): 40S ribosomal protein S29 [K02980]
* RpS30 (6619202): uncharacterized protein LOC6619202 [K02983]
* Rack1 (6611580): guanine nucleotide-binding protein subunit beta-like protein [K14753]
* mRpS2 (6613388): 28S ribosomal protein S2, mitochondrial [K02967]
* mRpS5 (116801123): 28S ribosomal protein S5, mitochondrial isoform X1 [K02988]
* mRpS6 (6610772): probable 28S ribosomal protein S6, mitochondrial [K02990]
* mRpS7 (6611985): 28S ribosomal protein S7, mitochondrial [K02992]
* mRpS9 (6614300): 28S ribosomal protein S9, mitochondrial [K02996]
* mRpS10 (6606304): 28S ribosomal protein S10, mitochondrial isoform X2 [K02946]
* mRpS11 (6616798): 30S ribosomal protein S11 [K02948]
* tko (6616152): 40S ribosomal protein S12, mitochondrial [K02950]
* mRpS14 (6614989): 28S ribosomal protein S14, mitochondrial [K02954]
* bonsai (6615556): 28S ribosomal protein S15, mitochondrial [K02956]
* mRpS16 (6609101): probable 28S ribosomal protein S16, mitochondrial [K02959]
* mRpS17 (6613035): 28S ribosomal protein S17, mitochondrial [K02961]
* mRpS18A (6607250): 28S ribosomal protein S18a, mitochondrial [K02963]
* mRpS18C (6612860): 28S ribosomal protein S18c, mitochondrial [K02963]
* mRpS21 (6606537): 28S ribosomal protein S21, mitochondrial [K02970]
* mRpS18B (6614779): 28S ribosomal protein S18b, mitochondrial [K16174]
* mRpS22 (6618723): 28S ribosomal protein S22, mitochondrial [K17401]
* mRpS23 (6611209): probable 28S ribosomal protein S23, mitochondrial [K17402]
* mRpS24 (6607696): 28S ribosomal protein S24, mitochondrial [K17403]
* mRpS25 (6618543): probable 28S ribosomal protein S25, mitochondrial [K17404]
* mRpS26 (6618286): probable 28S ribosomal protein S26, mitochondrial [K17405]
* mRpS28 (6609817): 28S ribosomal protein S28, mitochondrial [K17407]
* mRpS29 (6615527): 28S ribosomal protein S29, mitochondrial [K17408]
* mRpS30 (6619980): 39S ribosomal protein S30, mitochondrial [K17409]
* mRpS31 (6605855): 28S ribosomal protein S31, mitochondrial isoform X1 [K17410]
* mRpS33 (6616884): 28S ribosomal protein S33, mitochondrial [K17411]
* mRpS34 (6605941): uncharacterized protein LOC6605941 [K17412]
* mRpS35 (6610521): 28S ribosomal protein S35, mitochondrial [K17413]
* 6609391: uncharacterized protein LOC6609391 isoform X1 [K17414]
* 6618872: uncharacterized protein LOC6618872 [K27290]
* 6608971: protein PTCD3 homolog, mitochondrial [K17659]
* RpL3 (6606858): 60S ribosomal protein L3 isoform X1 [K02925]
* RpL4 (6618727): 60S ribosomal protein L4 [K02930]
* RpL5 (6620146): 60S ribosomal protein L5 [K02932]
* RpL6 (6619503): 60S ribosomal protein L6 [K02934]
* RpL7 (6611923): 60S ribosomal protein L7 [K02937]
* RpL7-like (6617704): 60S ribosomal protein L7-2 [K02937]
* RpL7A (6612260): 60S ribosomal protein L7a [K02936]
* RpL8 (6610495): 60S ribosomal protein L8 [K02938]
* RpL9 (6612100): 60S ribosomal protein L9 [K02940]
* RpL10 (6620125): 60S ribosomal protein L10 [K02866]
* RpL10Ab (6605347): 60S ribosomal protein L10a-2 [K02865]
* RpL10Aa (6606329): 60S ribosomal protein L10a-2 [K02865]
* RpL11 (6609942): 60S ribosomal protein L11 [K02868]
* RpL12 (6613010): 60S ribosomal protein L12 [K02870]
* RpL13 (6611898): 60S ribosomal protein L13 [K02873]
* RpL13A (6613989): 60S ribosomal protein L13a [K02872]
* RpL14 (6604904): 60S ribosomal protein L14 [K02875]
* RpL15 (6620435): 60S ribosomal protein L15 [K02877]
* RpL17 (6612220): 60S ribosomal protein L17 [K02880]
* RpL18 (6611110): 60S ribosomal protein L18 [K02883]
* RpL18A (6609624): 60S ribosomal protein L18a [K02882]
* RpL19 (6618914): 60S ribosomal protein L19 [K02885]
* RpL21 (6620430): 60S ribosomal protein L21 [K02889]
* RpL22-like (6615673): 60S ribosomal protein L22 [K02891]
* RpL22 (6615898): 60S ribosomal protein L22 [K02891]
* RpL23 (6615610): 60S ribosomal protein L23 [K02894]
* RpL23A (6610377): 60S ribosomal protein L23a [K02893]
* RpL24-like (6606825): probable ribosome biogenesis protein RLP24 [K02896]
* RpL24 (6617864): 60S ribosomal protein L24 [K02896]
* RpL26 (6618361): 60S ribosomal protein L26 [K02898]
* RpL27 (6616958): 60S ribosomal protein L27 [K02901]
* RpL27A (6613350): 60S ribosomal protein L27a isoform X1 [K02900]
* RpL28 (6610597): 60S ribosomal protein L28 [K02903]
* RpL29 (6615347): 60S ribosomal protein L29 [K02905]
* RpL30 (6614622): 60S ribosomal protein L30 [K02908]
* RpL31 (6608374): 60S ribosomal protein L31 [K02910]
* RpL32 (6612808): 60S ribosomal protein L32 [K02912]
* RpL34a (6617022): 60S ribosomal protein L34 [K02915]
* 6620892: 60S ribosomal protein L34 [K02915]
* RpL35 (6612381): 60S ribosomal protein L35 isoform X1 [K02918]
* RpL35A (6613947): 60S ribosomal protein L35a [K02917]
* RpL36 (6615881): 60S ribosomal protein L36 [K02920]
* RpL37-2 (6615658): probable 60S ribosomal protein L37-B [K02922]
* RpL37a (6619597): probable 60S ribosomal protein L37-A [K02922]
* RpL37A (6613445): 60S ribosomal protein L37a [K02921]
* RpL38 (116800582): 60S ribosomal protein L38 [K02923]
* RpL39 (6613011): 60S ribosomal protein L39 [K02924]
* RpL40 (6613322): ubiquitin-60S ribosomal protein L40 [K02927]
* RpL36A (6611608): 60S ribosomal protein L44 [K02929]
* RpLP0 (6616538): 60S acidic ribosomal protein P0 [K02941]
* RpLP1 (6617251): 60S acidic ribosomal protein P1 [K02942]
* RpLP2 (6609466): 60S acidic ribosomal protein P2 [K02943]
* mRpL1 (6607288): 50S ribosomal protein L1 [K02863]
* mRpL2 (6605233): 39S ribosomal protein L2, mitochondrial [K02886]
* mRpL3 (6619973): 39S ribosomal protein L3, mitochondrial [K02906]
* mRpL4 (6613690): 39S ribosomal protein L4, mitochondrial [K02926]
* mRpL9 (6606279): 39S ribosomal protein L9, mitochondrial [K02939]
* mRpL10 (6617216): 39S ribosomal protein L10, mitochondrial [K02864]
* mRpL11 (6606393): 39S ribosomal protein L11, mitochondrial [K02867]
* mRpL12 (6604958): 54S ribosomal protein L12, mitochondrial [K02935]
* 6614602: 39S ribosomal protein L13, mitochondrial isoform X3 [K02871]
* mRpL14 (6616145): 39S ribosomal protein L14, mitochondrial [K02874]
* mRpL15 (6616305): 39S ribosomal protein L15, mitochondrial [K02876]
* mRpL16 (6616049): 39S ribosomal protein L16, mitochondrial [K02878]
* mRpL17 (6610160): 39S ribosomal protein L17, mitochondrial [K02879]
* mRpL18 (6608897): 39S ribosomal protein L18, mitochondrial [K02881]
* mRpL19 (6607229): 39S ribosomal protein L19, mitochondrial [K02884]
* mRpL20 (6605522): 39S ribosomal protein L20, mitochondrial [K02887]
* mRpL21 (6618395): 39S ribosomal protein L21, mitochondrial [K02888]
* mRpL22 (6617990): 39S ribosomal protein L22, mitochondrial [K02890]
* mRpL23 (6610479): 39S ribosomal protein L23, mitochondrial [K02892]
* mRpL24 (6613401): probable 39S ribosomal protein L24, mitochondrial [K02895]
* mRpL27 (6613352): 39S ribosomal protein L27, mitochondrial [K02899]
* mRpL28 (6613415): 39S ribosomal protein L28, mitochondrial [K02902]
* mRpL30 (6612483): 39S ribosomal protein L30, mitochondrial [K02907]
* mRpL32 (6612965): 39S ribosomal protein L32, mitochondrial [K02911]
* mRpL33 (6612513): 39S ribosomal protein L33, mitochondrial [K02913]
* mRpL34 (6609369): 39S ribosomal protein L34, mitochondrial [K02914]
* mRpL35 (6607366): 39S ribosomal protein L35, mitochondrial [K02916]
* mRpL36 (6604819): 39S ribosomal protein L36, mitochondrial [K02919]
* 116801747: uncharacterized protein LOC116801747 [K17418]
* mRpL37 (6606920): 39S ribosomal protein L37, mitochondrial [K17418]
* mRpL38 (6618514): 39S ribosomal protein L38, mitochondrial [K17419]
* mRpL39 (6605720): 39S ribosomal protein L39, mitochondrial [K17420]
* mRpL40 (6606833): 39S ribosomal protein L40, mitochondrial [K17421]
* mRpL41 (6609259): 39S ribosomal protein L41, mitochondrial [K17422]
* mRpL42 (6608452): 39S ribosomal protein L42, mitochondrial [K17423]
* mRpL43 (6615757): 39S ribosomal protein L43, mitochondrial [K17424]
* mRpL44 (6613949): 39S ribosomal protein L44, mitochondrial [K17425; EC 3.1.26.-]
* mRpL45 (6607466): probable 39S ribosomal protein L45, mitochondrial [K17426]
* mRpL46 (6610399): 39S ribosomal protein L46, mitochondrial [K17427]
* mRpL47 (6607101): 39S ribosomal protein L47, mitochondrial [K17428]
* mRpL48 (6617396): 39S ribosomal protein L48, mitochondrial [K17429]
* mRpL49 (6618605): probable 39S ribosomal protein L49, mitochondrial [K17430]
* mRpL50 (6611112): 39S ribosomal protein L50, mitochondrial [K17431]
* mRpL51 (6611713): 39S ribosomal protein L51, mitochondrial [K17432]
* mRpL52 (6608037): 39S ribosomal protein L52, mitochondrial [K17433]
* mRpL53 (6621145): uncharacterized protein LOC6621145 [K17434]
* mRpL54 (6615292): 39S ribosomal protein L54, mitochondrial [K17435]
* mRpL55 (6620506): 39S ribosomal protein L55, mitochondrial [K17436]
* 6616042: uncharacterized protein LOC6616042 [K29076]
* 6612018: peptidyl-tRNA hydrolase ICT1, mitochondrial [K15033; EC 3.1.1.29]
* CRIF (6616472): growth arrest and DNA damage-inducible proteins-interacting protein 1 [K29077]
* a5 (6617367): putative odorant-binding protein A5 [K17439]

Name of this pathway: Ribosome - Drosophila sechellia
KEGG pathway dse03010
Class: Genetic Information Processing > Translation
